16bestgem Nannochloropsis gaditana: octanoyl-[acyl-carrier protein] biosynthesis (mitochondria, yeast)
Organism: Microchloropsis gaditana
12 reactions and 26 genes.

- an acetyl-[acp] + a malonyl-[acp] + H+ → a soluble [acyl-carrier protein] + an acetoacetyl-[acp] + CO2 in the cytosol. beta-ketoacyl-acyl-carrier-protein synthase ii, encoded by (Naga_100004g8) or (Naga_100002g173) or (Naga_101877g1) or (Naga_100004g8 and Naga_100002g173) or (Naga_102202g1 and Naga_100124g1) or (Naga_102381g1 and Naga_102303g1 and Naga_100086g24 and Naga_101811g1 and Naga_100022g68 and Naga_102722g1 and Naga_102879g1) or (Naga_100093g2) or (Naga_101498g1).
- an acetoacetyl-[acp] + NADPH + H+ → a (3R)-3-hydroxybutanoyl-[acp] + NADP+ in the cytosol. acetoacetyl-[acyl-carrier protein] reductase, encoded by (Naga_101243g1) or (Naga_100037g12) or (Naga_101735g1) or (Naga_100073g11 and Naga_100024g16 and Naga_100037g12) or (Naga_100966g2) or (Naga_100073g11 and Naga_100024g16) or (Naga_102434g1) or (Naga_100966g2 and Naga_101243g1) or (Naga_100034g21).
- a (3R)-3-hydroxybutanoyl-[acp] → H2O + a (2E)-but-2-enoyl-[acp] in the cytosol. (3R)-3-hydroxybutanoyl-[acyl-carrier-protein] hydratase, encoded by Naga_100113g7.
- a (2E)-but-2-enoyl-[acp] + NADPH + H+ → a butanoyl-[acp] + NADP+ in the cytosol. crotonyl-[acyl-carrier protein] reductase (NADP), encoded by (Naga_101525g2 and Naga_101053g1) or (Naga_101053g1) or (Naga_100031g35).
- a butanoyl-[acp] + a malonyl-[acp] + H+ → a 3-oxohexanoyl-[acp] + CO2 + a soluble [acyl-carrier protein] in the cytosol. 3-oxo-hexanoyl-[acyl-carrier protein] synthase, encoded by (Naga_100004g8) or (Naga_100002g173) or (Naga_100004g8 and Naga_100002g173) or (Naga_102381g1 and Naga_102303g1 and Naga_100086g24 and Naga_101811g1 and Naga_100022g68 and Naga_102722g1 and Naga_102879g1) or (Naga_101877g1) or (Naga_102202g1 and Naga_100124g1) or (Naga_100093g2) or (Naga_101498g1).
- a 3-oxohexanoyl-[acp] + NADPH + H+ → a (3R)-3-hydroxyhexanoyl-[acp] + NADP+ in the cytosol. 3-hydroxyhexanoyl-[acyl-carrier protein] reductase, encoded by (Naga_100037g12) or (Naga_100034g21) or (Naga_100966g2) or (Naga_101735g1) or (Naga_101243g1) or (Naga_100073g11 and Naga_100024g16 and Naga_100037g12) or (Naga_100966g2 and Naga_101243g1) or (Naga_100073g11 and Naga_100024g16) or (Naga_102434g1).
- a (3R)-3-hydroxyhexanoyl-[acp] → a (2E)-hex-2-enoyl-[acp] + H2O in the cytosol. (3R)-3-Hydroxybutanoyl-[acyl-carrier-protein] hydro-lyase, encoded by Naga_100113g7.
- a (2E)-hex-2-enoyl-[acp] + NADPH + H+ → a hexanoyl-[acp] + NADP+ in the cytosol. trans hex-2-enoyl-[acp] reductase, encoded by (Naga_101525g2 and Naga_101053g1) or (Naga_100031g35) or (Naga_101053g1).
- a hexanoyl-[acp] + a malonyl-[acp] + H+ → a 3-oxooctanoyl-[acp] + CO2 + a soluble [acyl-carrier protein] in the cytosol. 3-oxo-octanoyl-[acyl-carrier protein] synthase, encoded by (Naga_100004g8) or (Naga_100002g173) or (Naga_100004g8 and Naga_100002g173) or (Naga_102381g1 and Naga_102303g1 and Naga_100086g24 and Naga_101811g1 and Naga_100022g68 and Naga_102722g1 and Naga_102879g1) or (Naga_101877g1) or (Naga_102202g1 and Naga_100124g1) or (Naga_100093g2) or (Naga_101498g1).
- a 3-oxooctanoyl-[acp] + NADPH + H+ → a (3R)-3-hydroxyoctanoyl-[acp] + NADP+ in the cytosol. 3-oxo-octanoyl-[acyl-carrier protein] reductase, encoded by (Naga_100037g12) or (Naga_100034g21) or (Naga_100966g2) or (Naga_101735g1) or (Naga_101243g1) or (Naga_100073g11 and Naga_100024g16 and Naga_100037g12) or (Naga_100966g2 and Naga_101243g1) or (Naga_100073g11 and Naga_100024g16) or (Naga_102434g1).
- a (3R)-3-hydroxyoctanoyl-[acp] → a (2E)-oct-2-enoyl-[acp] + H2O in the cytosol. (3R)-3-hydroxyoctanoyl-[acyl-carrier protein] hydro-lyase (oct-2-enoyl-[acyl-carrier protein]-forming), encoded by Naga_100113g7.
- a (2E)-oct-2-enoyl-[acp] + NADPH + H+ → an octanoyl-[acp] + NADP+ in the cytosol. trans oct-2-enoyl-[acyl-carrier protein] reductase, encoded by (Naga_101525g2 and Naga_101053g1) or (Naga_101053g1) or (Naga_100031g35).